A KEGG organism pathway
Organism: Desulfurococcus mucosus (Prokaryotes > Archaea > Thermoproteota > Desulfurococcus)
Projected from a reference pathway through KEGG orthologs, so not all of it need apply to this organism.
Only part of this genome's gene assignments is listed here.

Reactions
  Ammonia => L-Glutamine. ATP + L-Glutamate + Ammonia <=> ADP + Orthophosphate + L-Glutamine (R00253, EC 6.3.1.2). Catalysed by glutamine synthetase: Desmu_0166.
  Carbamoyl phosphate => L-Citrulline. Carbamoyl phosphate + L-Ornithine <=> Orthophosphate + L-Citrulline (R01398, EC 2.1.3.3). Catalysed by ornithine carbamoyltransferase: Desmu_0293.
  L-Glutamate <=> Ammonia. L-Glutamate + NAD+ + H2O <=> 2-Oxoglutarate + Ammonia + NADH + H+ (R00243, EC 1.4.1.3). Catalysed by glutamate dehydrogenase (NAD(P)+): Desmu_0146.
  Ammonia <=> Carbamoyl phosphate. ATP + Ammonia + HCO3- <=> ADP + Carbamoyl phosphate + H2O (R00150, EC 2.7.2.2). Catalysed by carbamate kinase: Desmu_0159.
  L-Glutamate <=> Ammonia. L-Glutamate + NADP+ + H2O <=> 2-Oxoglutarate + Ammonia + NADPH + H+ (R00248, EC 1.4.1.3). Catalysed by glutamate dehydrogenase (NAD(P)+): Desmu_0146.
  2-Oxoglutarate => L-Glutamate. L-Aspartate + 2-Oxoglutarate <=> Oxaloacetate + L-Glutamate (R00355, EC 2.6.1.1). Catalysed by aspartate aminotransferase: Desmu_0727.

The pathway described above: Arginine biosynthesis - Desulfurococcus mucosus
KEGG pathway dmu00220
Class: Metabolism > Amino acid metabolism
